A KEGG organism pathway
Organism: Photinus pyralis (common eastern firefly) (Eukaryotes > Animals > Insects > Coleoptera)
Genes are placed on KEGG's reference pathway by orthology. The organism may not use every step.

Reactions
- 2-Aminoethylphosphonate => CMP-2-aminoethylphosphonate. CTP + 2-Aminoethylphosphonate <=> Diphosphate + CMP-2-aminoethylphosphonate (R04247, EC 2.7.7.14). Catalysed by ethanolamine-phosphate cytidylyltransferase: 116173421.
- CMP-2-aminoethylphosphonate => Diacylglyceryl-2-aminoethylphosphonate. CMP-2-aminoethylphosphonate + 1,2-Diacyl-sn-glycerol <=> CMP + Diacylglyceryl-2-aminoethylphosphonate (R04920, EC 2.7.8.1). Catalysed by ethanolaminephosphotransferase: 116159832.
- N-Trimethyl-2-aminoethylphosphonate => CMP-N-trimethyl-2-aminoethylphosphonate. CTP + N-Trimethyl-2-aminoethylphosphonate <=> Diphosphate + CMP-N-trimethyl-2-aminoethylphosphonate (R02590, EC 2.7.7.15). Catalysed by choline-phosphate cytidylyltransferase: 116170359, 116170360, 116171029.

Compounds on the reference map, across all species
Pyruvate; Acetate; Glycine; Formate; Phosphoenolpyruvate; Acetaldehyde; D-Ribose 5-phosphate; D-Ribose 1,5-bisphosphate; Methane; 3-Phosphonopyruvate; Phosphonoacetaldehyde; 2-Aminoethylphosphonate; L-Phosphinothricin; 2-Amino-3-phosphonopropanoate; CMP-2-aminoethylphosphonate; CMP-N-trimethyl-2-aminoethylphosphonate; Diacylglyceryl-2-aminoethylphosphonate; Diacylglyceryl-N-trimethyl-2-aminoethylphosphonate; Lipophosphonoglycan; (2-Amino-1-hydroxyethyl)phosphonate; N-Monomethyl-2-aminoethylphosphonate; N-Dimethyl-2-aminoethylphosphonate; Ceramide 2-aminoethylphosphonate; Phosphonoacetate; Ciliatocholate; 1-Carboxyvinyl carboxyphosphonate; 3-(Hydrohydroxyphosphoryl)pyruvate; 2-Hydroxyethylphosphonate; Hydroxymethylphosphonate; Phosphonoformate; Bialaphos; N-Trimethyl-2-aminoethylphosphonate; Rhizocticin B; 2-Oxo-4-phosphonobutanoate; FR 900098; Formylphosphonate; Rhizocticin A; Phosphonoformyl-CMP; 2-Phosphinomethylmalate; Deamino-alpha-keto-demethylphosphinothricin; N-Acetyldemethylphosphinothricin; N-Acetyldemethylphosphinothricin tripeptide; N-Acetylbialaphos; N-Acetylphosphinothricin; Rhizocticin C; Rhizocticin D; Demethylphosphinothricin; Methylphosphonate; alpha-D-Ribose 1-methylphosphonate 5-triphosphate; alpha-D-Ribose 1-methylphosphonate 5-phosphate; alpha-D-Ribose 1,2-cyclic phosphate 5-phosphate; D-Ribose 2,5-bisphosphate; 3-Phosphinomethylmalate; 2-Acetamidoethylphosphonate; N-Ethylacetamide; (R)-2-(Phosphonomethyl)malate; (1R)-(2-Amino-1-hydroxyethyl)phosphonate

This pathway is Phosphonate and phosphinate metabolism - Photinus pyralis (common eastern firefly).
KEGG pathway ppyr00440
Class: Metabolism > Metabolism of other amino acids

Natural products containing carbon-phosphorous bonds, so-called C-P compounds, are derivatives of phosphonate and phosphinate with substitution of alkyl group for hydrogen of phosphorus-hydrogen bonds. C-P compounds have been found in many organisms, but only protists and bacteria, mostly Actinobacteria, have biosynthetic capacity. A common reaction in the biosynthetic pathway is C-P bond forming reaction from phosphoenolpyruvate (PEP) to phosphonopyruvate (PnPy) catalyzed by PEP phosphomutase. 2-Aminoethylphosphonate (AEP) is the most abundant C-P compound in the natural world. AEP derivatives include phosphonoprotein, phosphonoglycan, and phosphonolipid. Other known C-P compounds are bioactive substances used in medicine (antibiotics) and agriculture (herbicide) such as fosfomycin, FR-33289, rhizocticin, and bialaphos.

Related pathways
- Glycolysis / Gluconeogenesis; Pentose phosphate pathway; Glycine, serine and threonine metabolism
